# Carbon fixation pathways in prokaryotes - Fodinisporobacter ferrooxydans
KEGG pathway ffe00720
Organism: Fodinisporobacter ferrooxydans (Prokaryotes > Bacteria > Bacilli > Fodinisporobacter)
The steps and any description are KEGG's general ones. This genome's genes are matched to them by orthology.
Only part of this genome's gene assignments is listed here.
Class: Metabolism > Energy metabolism

Carbon fixation is an important pathway for autotrophs living in various environments. Plants and cyanobacteria fix CO2 as organic compounds using solar energy mainly by the reductive pentose phosphate cycle (also called Calvin cycle, Calvin-Benson cycle, or Calvin-Benson-Bassham cycle). There are, at least, five additional carbon fixation pathways known to exist in autotrophic bacteria and archaea, which differ in reducing compounds, energy source, and oxygen sensitivity of enzymes. (i) The reductive citric acid cycle (Arnon-Buchanan cycle) is found in microaerophiles and anaerobes, such as green sulfur bacteria. In one complete turn of this cycle, four molecules of CO2 are fixed by the enzymes that are sensitive to oxygen, resulting in the production of one molecule of oxaloacetate, which is itself an intermediate of the cycle. (ii) The reductive acetyl-CoA pathway (Wood-Ljungdahl pathway) is found in strictly anaerobic bacteria and archaea (Proteobacteria, Planctomycetes, Spirochaetes, and Euryarchaeota), some of which are methane-forming. A bifunctional enzyme, carbon monoxide dehydrogenase/acetyl-CoA synthase, catalyzes the reactions from CO2 to CO and from CO2 to a methyl group, and then to generate acetyl-CoA. (iii) The 3-hydroxypropionate bicycle is found in some green non-sulphur bacteria of the family Chloroflexaceae. In one complete turn of this bicycle, three molecules of bicarbonate are converted into one molecule of pyruvate. In addition, this bicycle provides the secondary benefit of useful intermediates for biosynthesis: acetyl-CoA, glyoxylate, and succinyl-CoA. (iv) The hydroxypropionate-hydroxybutyrate cycle is found in aerobic Crenarchaeota, Acidianus, Metallosphaera, and Sulfolobales. Some of the intermediates and the carboxylation reactions are the same as in the 3-hydroxypropionate bicycle. One complete turn of this cycle generates two molecules of acetyl-CoA, one of which is reutilized in the the cycle and the other is removed for cell material biosynthesis. (v) The dicarboxylate-hydroxybutyrate cycle was named after its intermediates: succinate (a kind of dicarboxylate) and hydroxybutyrate. This cycle has been found only in Ignicoccus hospitals, a strictly anaerobic hyperthermophilic archaea. Recent genome study suggests that this cycle may exist in Desulfurococcales (to which Ignicoccus belongs) and Thermoproteales (a taxon close to the origin of archaea). The first half of the cycle, from acetyl-CoA to succinate-CoA, corresponds to the reductive citric acid cycle and the latter half of the cycle, from succinate-CoA to two molecules of acetyl-CoA, corresponds to the hydroxypropionate-hydroxybutyrate cycle.

Reductive citrate cycle (Arnon-Buchanan cycle) (module M00173, partly present):
1) Acetyl-CoA => Pyruvate. 2 Reduced ferredoxin + Acetyl-CoA + CO2 + 2 H+ <=> 2 Oxidized ferredoxin + Pyruvate + CoA (R01196, EC 1.2.7.1, 1.2.7.11). Catalysed by pyruvate ferredoxin oxidoreductase gamma subunit: LSG31_08455; 2-oxoglutarate/2-oxoacid ferredoxin oxidoreductase subunit alpha: LSG31_02240, LSG31_21685.
2) Pyruvate => Phosphoenolpyruvate. ATP + Pyruvate + Orthophosphate <=> AMP + Phosphoenolpyruvate + Diphosphate (R00206, EC 2.7.9.1). Catalysed by pyruvate, orthophosphate dikinase: ppdK (LSG31_13430).
3) Phosphoenolpyruvate => Oxaloacetate. Orthophosphate + Oxaloacetate <=> H2O + Phosphoenolpyruvate + CO2 (R00345, EC 4.1.1.31). Catalysed by phosphoenolpyruvate carboxylase: ppc (LSG31_18015).
4) Oxaloacetate => (S)-Malate. (S)-Malate + NAD+ <=> Oxaloacetate + NADH + H+ (R00342, EC 1.1.1.37). Catalysed by malate dehydrogenase: mdh (LSG31_11155).
5) (S)-Malate <=> Fumarate. (S)-Malate <=> Fumarate + H2O (R01082, EC 4.2.1.2). Catalysed by fumarate hydratase subunit alpha: LSG31_09585; fumarate hydratase subunit beta: LSG31_09590; fumarate hydratase, class II: fumC (LSG31_18225).
6) Fumarate <=> Succinate. Quinone + Succinate <=> Hydroquinone + Fumarate (R02164, EC 1.3.5.1). Catalysed by succinate dehydrogenase flavoprotein subunit: sdhA (LSG31_20580); succinate dehydrogenase iron-sulfur subunit: sdhB (LSG31_20575); succinate dehydrogenase cytochrome b subunit: LSG31_20585.
7) Succinate => Succinyl-CoA. ATP + Succinate + CoA <=> ADP + Orthophosphate + Succinyl-CoA (R00405, EC 6.2.1.5). Catalysed by succinyl-CoA synthetase alpha subunit: sucD (LSG31_15750); succinyl-CoA synthetase beta subunit: sucC (LSG31_15745).
8) Succinyl-CoA => 2-Oxoglutarate. 2 Reduced ferredoxin + Succinyl-CoA + CO2 + 2 H+ <=> 2 Oxidized ferredoxin + 2-Oxoglutarate + CoA (R01197, EC 1.2.7.11, 1.2.7.3). Catalysed by 2-oxoglutarate/2-oxoacid ferredoxin oxidoreductase subunit alpha: LSG31_02240, LSG31_21685.
9) 2-Oxoglutarate => Isocitrate. Isocitrate + NADP+ <=> 2-Oxoglutarate + CO2 + NADPH + H+ (R00267, EC 1.1.1.42). Catalysed by isocitrate dehydrogenase: icd (LSG31_11150).
10) Isocitrate => cis-Aconitate. Isocitrate <=> cis-Aconitate + H2O (R01900, EC 4.2.1.3). Catalysed by aconitate hydratase A / 2-methylisocitrate dehydratase: acnA (LSG31_22810).
11) cis-Aconitate => Citrate. Citrate <=> cis-Aconitate + H2O (R01325, EC 4.2.1.3). Catalysed by aconitate hydratase A / 2-methylisocitrate dehydratase: acnA.
12) Citrate => (3S)-Citryl-CoA. Reaction R01322.
13) (3S)-Citryl-CoA => Oxaloacetate + Acetyl-CoA. Reaction R00354.

Further reactions:
* Acetyl-CoA => Malonyl-CoA. ATP + Acetyl-CoA + HCO3- <=> ADP + Orthophosphate + Malonyl-CoA (R00742, EC 6.4.1.2). Catalysed by acetyl-CoA carboxylase carboxyl transferase subunit alpha: LSG31_11130; acetyl-CoA carboxylase carboxyl transferase subunit beta: accD (LSG31_11125).
* (R)-Methylmalonyl-CoA <=> Succinyl-CoA (R00833, EC 5.4.99.2). Catalysed by methylmalonyl-CoA mutase, N-terminal domain: LSG31_18855.
* Acetoacetyl-CoA => Acetyl-CoA. 2 Acetyl-CoA <=> CoA + Acetoacetyl-CoA (R00238, EC 2.3.1.9). Catalysed by acetyl-CoA C-acetyltransferase: LSG31_01610, LSG31_04875.
* 10-Formyltetrahydrofolate => 5,10-Methenyltetrahydrofolate. 5,10-Methenyltetrahydrofolate + H2O <=> 10-Formyltetrahydrofolate + H+ (R01655, EC 3.5.4.9). Catalysed by methylenetetrahydrofolate dehydrogenase (NADP+) / methenyltetrahydrofolate cyclohydrolase: folD (LSG31_19925), folD (LSG31_21965).
* 5,10-Methenyltetrahydrofolate => 5,10-Methylenetetrahydrofolate. 5,10-Methylenetetrahydrofolate + NADP+ <=> 5,10-Methenyltetrahydrofolate + NADPH (R01220, EC 1.5.1.5). Catalysed by methylenetetrahydrofolate dehydrogenase (NADP+) / methenyltetrahydrofolate cyclohydrolase: folD.
* Acetyl-CoA <=> Acetyl phosphate. Acetyl-CoA + Orthophosphate <=> CoA + Acetyl phosphate (R00230, EC 2.3.1.8). Catalysed by putative phosphotransacetylase: LSG31_18480.

Modules complete in this genome:
* Phosphate acetyltransferase-acetate kinase pathway, acetyl-CoA => acetate (M00579)
